(R)-pantothenate biosynthesis in Citrobacter koseri ATCC BAA-895

Class: Cofactor biosynthesis. Proteins placed by automatic annotation (unreviewed entries).

Sub-pathway: (R)-pantoate from 3-methyl-2-oxobutanoate
Step 2 of 2: 2-dehydropantoate 2-reductase (EC 1.1.1.169). Genes: CKO_02736 (A8AK29)
  (R)-pantoate + NADP(+) = 2-dehydropantoate + NADPH + H(+) [RHEA:16233]

Sub-pathway: (R)-pantothenate from (R)-pantoate and beta-alanine
Step 1 of 1: pantoate--beta-alanine ligase (AMP-forming) (EC 6.3.2.1). Genes: panC (CKO_03229, A8ALF0)
  (R)-pantoate + beta-alanine + ATP = (R)-pantothenate + AMP + diphosphate + H(+) [RHEA:10912]
